GMP biosynthesis via salvage pathway in Acidomonas methanolica NBRC 104435

Class: Purine metabolism. Proteins placed by automatic annotation (unreviewed entries).

Sub-pathway: GMP from guanine
Step 1 of 1: hypoxanthine phosphoribosyltransferase (EC 2.4.2.8); xanthine phosphoribosyltransferase (EC 2.4.2.22). Genes: gpt (Amme_006_031, A0A023D210)
  GMP + diphosphate = guanine + 5-phospho-alpha-D-ribose 1-diphosphate [RHEA:25424]
  IMP + diphosphate = hypoxanthine + 5-phospho-alpha-D-ribose 1-diphosphate [RHEA:17973]
  XMP + diphosphate = xanthine + 5-phospho-alpha-D-ribose 1-diphosphate [RHEA:10800]
